L-rhamnose metabolism in Musicola paradisiaca Ech703

Class: Carbohydrate metabolism. Proteins placed by automatic annotation (unreviewed entries).

Member: L-rhamnose mutarotase (EC 5.1.3.32). Genes: rhaM (Dd703_3488, C6C3F0)
  alpha-L-rhamnose = beta-L-rhamnose [RHEA:25584]
